MapMan bin: Protein biosynthesis > translation initiation > Pre-Initiation Complex (PIC) module > eIF3 mRNA-to-PIC binding complex > component eIF3e
Species: Chlamydomonas reinhardtii
Database: MapMan bin assignment (PLAZA 5.0)
Identifier: 17.4.1.3.5
Parent bin: Protein biosynthesis > translation initiation > Pre-Initiation Complex (PIC) module > eIF3 mRNA-to-PIC binding complex

Genes assigned to this bin (1):
- CHLRE_12g498100v5 (uncharacterized protein)
